# Protein modification > methylation

Organism: Elaeis guineensis
Source: MapMan bin assignment (PLAZA 5.0)

Protein modification > methylation > glutamate O-carboxy-methyltransferase (1):
- p5.00_sc00013_p0053

Protein modification > methylation > type-I arginine N-methyltransferase (PRMT10) (1):
- p5.00_sc00039_p0025

Protein modification > methylation > type-II arginine N-methyltransferase (PRMT7) (1):
p5.00_sc00013_p0070

Protein modification > methylation > protein-S-isoprenylcysteine O-carboxy-methyltransferase (2):
- p5.00_sc00020_p0083
- p5.00_sc00042_p0106

Identifier: 18.10
Parent bin: Protein modification
Child terms with annotated genes: Protein modification > methylation > glutamate O-carboxy-methyltransferase (1); Protein modification > methylation > type-I arginine N-methyltransferase (PRMT10) (1); Protein modification > methylation > type-II arginine N-methyltransferase (PRMT7) (1); Protein modification > methylation > protein-S-isoprenylcysteine O-carboxy-methyltransferase (2)
